IL27RA
Organism: Bos taurus

Ligands in cell-cell communication lists:
EBI3: listed by ConnectomeDB2025; inferred from the human pair; PMID 12121660
IL27: listed by ConnectomeDB2025; inferred from the human pair; PMID 12121660